Organism: Aminipila butyrica. Proteins placed by automatic annotation (unreviewed entries).

Sub-pathway: L-histidine from 5-phospho-alpha-D-ribose 1-diphosphate
Step 1 of 9: ATP phosphoribosyltransferase (EC 2.4.2.17). Genes: hisG (Ami103574_12265, A0A858C0L6)
  1-(5-phospho-beta-D-ribosyl)-ATP + diphosphate = 5-phospho-alpha-D-ribose 1-diphosphate + ATP [RHEA:18473]
Step 3 of 9: phosphoribosyl-AMP cyclohydrolase (EC 3.5.4.19); phosphoribosyl-ATP diphosphatase (EC 3.6.1.31). Genes: hisI (Ami103574_12300, A0A858BYQ6)
  1-(5-phospho-beta-D-ribosyl)-5'-AMP + H2O = 1-(5-phospho-beta-D-ribosyl)-5-[(5-phospho-beta-D-ribosylamino)methylideneamino]imidazole-4-carboxamide [RHEA:20049]
  1-(5-phospho-beta-D-ribosyl)-ATP + H2O = 1-(5-phospho-beta-D-ribosyl)-5'-AMP + diphosphate + H(+) [RHEA:22828]
Step 4 of 9: 1-(5-phosphoribosyl)-5-[(5-phosphoribosylamino)methylideneamino]imidazole-4-carboxamide isomerase (EC 5.3.1.16). Genes: hisA (Ami103574_12290, A0A858BY42)
  1-(5-phospho-beta-D-ribosyl)-5-[(5-phospho-beta-D-ribosylamino)methylideneamino]imidazole-4-carboxamide = 5-[(5-phospho-1-deoxy-D-ribulos-1-ylimino)methylamino]-1-(5-phospho-beta-D-ribosyl)imidazole-4-carboxamide [RHEA:15469]
Step 5 of 9: imidazole glycerol-phosphate synthase (EC 4.3.2.10). Genes: hisF (Ami103574_12295, A0A858BXW0)
  5-[(5-phospho-1-deoxy-D-ribulos-1-ylimino)methylamino]-1-(5-phospho-beta-D-ribosyl)imidazole-4-carboxamide + L-glutamine = D-erythro-1-(imidazol-4-yl)glycerol 3-phosphate + 5-amino-1-(5-phospho-beta-D-ribosyl)imidazole-4-carboxamide + L-glutamate + H(+) [RHEA:24793]
Step 5 of 9: imidazole glycerol-phosphate synthase (EC 4.3.2.10); glutaminase (EC 3.5.1.2). Genes: hisH (Ami103574_12285, A0A858BWT4)
  5-[(5-phospho-1-deoxy-D-ribulos-1-ylimino)methylamino]-1-(5-phospho-beta-D-ribosyl)imidazole-4-carboxamide + L-glutamine = D-erythro-1-(imidazol-4-yl)glycerol 3-phosphate + 5-amino-1-(5-phospho-beta-D-ribosyl)imidazole-4-carboxamide + L-glutamate + H(+) [RHEA:24793]
  L-glutamine + H2O = L-glutamate + NH4(+) [RHEA:15889]
Step 6 of 9: imidazoleglycerol-phosphate dehydratase (EC 4.2.1.19). Genes: hisB (Ami103574_12280, A0A858C0V0)
  D-erythro-1-(imidazol-4-yl)glycerol 3-phosphate = 3-(imidazol-4-yl)-2-oxopropyl phosphate + H2O [RHEA:11040]
Step 7 of 9: histidinol-phosphate transaminase (EC 2.6.1.9). Genes: hisC (Ami103574_01780, A0A858BSN0), hisC (Ami103574_12275, A0A858BY33)
  L-histidinol phosphate + 2-oxoglutarate = 3-(imidazol-4-yl)-2-oxopropyl phosphate + L-glutamate [RHEA:23744]
Step 8 of 9: histidinol-phosphatase (EC 3.1.3.15). Genes: Ami103574_09050 (A0A858BV44)
  L-histidinol phosphate + H2O = L-histidinol + phosphate [RHEA:14465]
Step 9 of 9: histidinol dehydrogenase (EC 1.1.1.23). Genes: hisD (Ami103574_12270, A0A858BZ79)
  L-histidinol + 2 NAD(+) + H2O = L-histidine + 2 NADH + 3 H(+) [RHEA:20641]

Pathway: L-histidine biosynthesis (amino-acid biosynthesis) in Aminipila butyrica.
